38626 (GEMsforTrophicLevels): Heme degradation
Organism: Phascolarctos cinereus
3 reactions and 4 genes.

1. Heme Oxygenase 1 (HOXG), EC 1.14.99.3
   5 H+ + heme + 3 NADPH + 3 O2 -> biliverdin + CO + Fe2+ + 3 H2O + 3 NADP+  (cytosol)
   Genes: HMOX1 or ENSPCIG00000004005 or HMOX2
   Evidence: PMID 16356137

2. Bilirubin Di-Glucuronide Production (BIDGLCURr)
   bilirubin-monoglucuronoside + UDP-glucuronate -> bilirubin-bisglucuronoside + UDP  (endoplasmic reticulum)
   Genes: LOC110198831
   Evidence: PMID 6806320, 19880533

3. UDP-Glucuronosyltransferase 1-10 Precursor, Cytosol (UGT1A10c)
   bilirubin + UDP-glucuronate <-> bilirubin-monoglucuronoside + UDP  (cytosol)
   Evidence: PMID 21749716

Genes: HMOX1, ENSPCIG00000004005, HMOX2, LOC110198831